L-proline degradation into L-glutamate in Streptomyces diastatochromogenes

Class: Amino-acid degradation. Proteins placed by automatic annotation (unreviewed entries).

Sub-pathway: L-glutamate from L-proline
Step 1 of 2: proline dehydrogenase (EC 1.5.5.2). Genes: BEK98_33250 (A0A233S5E4)
  L-proline + a quinone = (S)-1-pyrroline-5-carboxylate + a quinol + H(+) [RHEA:23784]
Step 2 of 2: L-glutamate gamma-semialdehyde dehydrogenase (EC 1.2.1.88). Genes: BEK98_33245 (A0A233S536)
  L-glutamate 5-semialdehyde + NAD(+) + H2O = L-glutamate + NADH + 2 H(+) [RHEA:30235]
